MapMan bin: Photosynthesis > photophosphorylation > photosystem II > photosynthetic acclimation > non-photochemical quenching (NPQ) > qE/qZ-type quenching > regulatory protein (FLAP1)
Species: Calamus simplicifolius
Database: MapMan bin assignment (PLAZA 5.0)
Identifier: 1.1.1.5.3.1.4
Parent bin: Photosynthesis > photophosphorylation > photosystem II > photosynthetic acclimation > non-photochemical quenching (NPQ) > qE/qZ-type quenching

Genes assigned to this bin (1):
- CALSI_Maker00001565
